Organism: Polynucleobacter kasalickyi. Proteins placed by automatic annotation (unreviewed entries).

Sub-pathway: FAD from FMN
Step 1 of 1: FAD synthase (EC 2.7.7.2); riboflavin kinase (EC 2.7.1.26). Genes: SAMN06296008_10346 (A0A1W1YHB3)
  FMN + ATP + H(+) = FAD + diphosphate [RHEA:17237]
  riboflavin + ATP = FMN + ADP + H(+) [RHEA:14357]

Pathway: FAD biosynthesis (cofactor biosynthesis) in Polynucleobacter kasalickyi.
